Target: GPR62
Organism: Homo sapiens
Evidence: text mining, prediction, high-throughput screens or automatic expansion of pathway diagrams; not curated as such by hand
Identifier: Q9BZJ7
Protein name: G protein-coupled receptor 62

Text-mined or predicted regulation:
Transcription factors without a cited paper, each regulates transcription of GPR62: CEBPA, CTCF [PAZAR, DoRothEA confidence D]

Intercellular roles and location: cell surface, intracellular, plasma membrane, receptor, transmembrane